DNA damage response > DNA-protein crosslink (DPC) repair > protein component peptidase (WSS1a)
Salvia bowleyana, MapMan bin assignment (PLAZA 5.0)

Identifier: 14.10.2
Parent bin: DNA damage response > DNA-protein crosslink (DPC) repair

Genes assigned to this bin (1):
- SalBow6G3752
